Pathway: D-Amino acid metabolism - Winkia neuii subsp. anitrata
KEGG pathway wne00470
Organism: Winkia neuii subsp. anitrata (Prokaryotes > Bacteria > Actinomycetota > Winkia)
Genes are placed on KEGG's reference pathway by orthology. The organism may not use every step.
Only part of this genome's gene assignments is listed here.
Class: Metabolism > Metabolism of other amino acids

Reactions:
- L-Alanine <=> D-Alanine (R00401, EC 5.1.1.1). Catalysed by alanine racemase: alr (PIG85_03200).
- D-Alanine => D-Alanyl-D-alanine. ATP + 2 D-Alanine <=> ADP + Orthophosphate + D-Alanyl-D-alanine (R01150, EC 6.3.2.4). Catalysed by D-alanine-D-alanine ligase: PIG85_07090, PIG85_10500.
- D-Glutamine => D-Glutamate. D-Glutamine + H2O <=> D-Glutamate + Ammonia (R01579, EC 3.5.1.2). Catalysed by phosphoribosylformylglycinamidine synthase subunit PurQ / glutaminase: purQ (PIG85_01600).
- D-Glutamate => UDP-N-acetylmuramoyl-L-alanyl-D-glutamate. ATP + UDP-N-acetylmuramoyl-L-alanine + D-Glutamate <=> ADP + Orthophosphate + UDP-N-acetylmuramoyl-L-alanyl-D-glutamate (R02783, EC 6.3.2.9). Catalysed by UDP-N-acetylmuramoylalanine--D-glutamate ligase: murD (PIG85_06465).
- L-Glutamate <=> D-Glutamate (R00260, EC 5.1.1.3). Catalysed by glutamate racemase: murI (PIG85_07575).
- meso-2,6-Diaminoheptanedioate => L-Lysine. meso-2,6-Diaminoheptanedioate <=> L-Lysine + CO2 (R00451, EC 4.1.1.20). Catalysed by diaminopimelate decarboxylase: lysA (PIG85_04125).
